A KEGG organism pathway
Organism: Trachemys scripta elegans (red-eared slider) (Eukaryotes > Animals > Reptiles > Testudines)
The steps and any description are KEGG's general ones. This genome's genes are matched to them by orthology.

[Interactions and regulation (reference wiring, genes placed by orthology)]
- EGF activates EGFR.
- EGFR activates PLCG1/PLCG2/117873861 [PLCG1], 117870579 [STAT5B], CRK/CRKL and SHC1 group (SHC1, SHC2, SHC3, SHC4) by phosphorylation.
- EGFR activates SRC and GRB2.
- PLCG1/PLCG2/117873861 [PLCG1] is linked to CAMK2B group (CAMK2B, CAMK2D, CAMK2G, CAMK2A) via D-myo-Inositol 1,4,5-trisphosphate.
- PLCG1/PLCG2/117873861 [PLCG1] is linked to PRKCA/PRKCB/PRKCG via Diacylglycerol.
- SRC activates PTK2 by phosphorylation.
- CRK/CRKL activates ABL1/ABL2.
- SHC1 group activates GRB2.
- GRB2 activates SOS1/SOS2.
- SOS1/SOS2 activates HRAS/KRAS/NRAS.
- HRAS/KRAS/NRAS activates BRAF/RAF1.
- BRAF/RAF1 activates MAP2K1/MAP2K2 by phosphorylation.
- MAP2K1/MAP2K2 activates MAPK1 by phosphorylation.
- MAPK1 activates MYC by phosphorylation.
- GRB2 activates GAB1.
- GAB1 activates PIK3CD group (PIK3CD, PIK3CA, PIK3CB, PIK3R2, PIK3R1, 117881251 [PIK3R1_2_3]).
- PIK3CD group is linked to AKT3/AKT1/AKT2 via Phosphatidylinositol-3,4,5-trisphosphate.
- AKT3/AKT1/AKT2 activates MTOR by phosphorylation.
- AKT3/AKT1/AKT2 inhibits BAD, GSK3B, CDKN1B and CDKN1A/117884239 [CDKN1A] by phosphorylation.
- MTOR activates RPS6KB1/RPS6KB2 by phosphorylation.
- MTOR inhibits EIF4EBP1 by phosphorylation.
- EGFR activates PLCG1/PLCG2/117873861 [PLCG1], CBL/CBLB, 117870579 [STAT5B] and CRK/CRKL by phosphorylation.
- EGFR activates SRC and GRB2.
- EGFR acts indirectly on NCK2.
- NCK2 activates PAK1 group (PAK1, PAK2, PAK3, PAK4, PAK5, PAK6).
- PAK1 group acts indirectly on MAP2K4/MAP2K7.
- MAP2K4/MAP2K7 activates MAPK10/MAPK8/MAPK9 by phosphorylation.
- MAPK10/MAPK8/MAPK9 activates JUN by phosphorylation.
- TGFA activates EGFR.
- AREG activates EGFR.
- BTC activates EGFR and ERBB4.
- ERBB4 activates SHC1 group by phosphorylation.
- ERBB4 activates GRB2 and PIK3CD group.
- ERBB4 activates 117870579 [STAT5B] by phosphorylation.
- HBEGF activates EGFR and ERBB4.
- EREG activates EGFR and ERBB4.
- ERBB2 activates SHC1 group by phosphorylation.
- ERBB2 activates GRB2.
- NRG1 activates ERBB3 and ERBB4.
- ERBB3 activates PIK3CD group.
- NRG2 activates ERBB3 and ERBB4.
- The complex of ERBB3 + ERBB2 activates SHC1 group by phosphorylation.
- The complex of ERBB3 + ERBB2 activates GRB2.
- NRG3 activates ERBB4.
- NRG4 activates ERBB4.
- The complex of ERBB4 + ERBB2 activates SHC1 group by phosphorylation.
- The complex of ERBB4 + ERBB2 activates GRB2 and PIK3CD group.

[Genes]
- PIK3CD (117867910): phosphatidylinositol 4,5-bisphosphate 3-kinase catalytic subunit delta isoform isoform X1 [K00922; EC 2.7.1.153]
- PIK3CA (117882413): phosphatidylinositol 4,5-bisphosphate 3-kinase catalytic subunit alpha isoform [K00922; EC 2.7.1.153]
- PIK3CB (117882483): phosphatidylinositol 4,5-bisphosphate 3-kinase catalytic subunit beta isoform isoform X1 [K00922; EC 2.7.1.153]
- 117873861: 1-phosphatidylinositol 4,5-bisphosphate phosphodiesterase gamma-1-like [K01116; EC 3.1.4.11]
- PLCG1 (117885831): 1-phosphatidylinositol 4,5-bisphosphate phosphodiesterase gamma-1 isoform X1 [K01116; EC 3.1.4.11]
- BAD (117881047): Bcl-2-antagonist of cell death [K02158]
- PIK3R2 (117868848): phosphatidylinositol 3-kinase regulatory subunit beta isoform X1 [K02649]
- PIK3R1 (117879552): phosphatidylinositol 3-kinase regulatory subunit alpha isoform X1 [K02649]
- 117881251: phosphatidylinositol 3-kinase regulatory subunit gamma isoform X1 [K02649]
- PRKCA (117887796): protein kinase C alpha type isoform X1 [K02677; EC 2.7.11.13]
- HRAS (117877347): GTPase HRas [K02833]
- GSK3B (117886617): glycogen synthase kinase-3 beta isoform X1 [K03083; EC 2.7.11.26]
- SOS1 (117874155): son of sevenless homolog 1 isoform X1 [K03099]
- SOS2 (117876099): son of sevenless homolog 2 [K03099]
- EGF (117877887): pro-epidermal growth factor isoform X1 [K04357]
- EGFR (117872619): epidermal growth factor receptor isoform X1 [K04361; EC 2.7.10.1]
- GRB2 (117887352): growth factor receptor-bound protein 2 [K04364]
- BRAF (117881799): serine/threonine-protein kinase B-raf isoform X1 [K04365; EC 2.7.11.1]
- RAF1 (117879804): RAF proto-oncogene serine/threonine-protein kinase isoform X1 [K04366; EC 2.7.11.1]
- MAP2K1 (117883780): dual specificity mitogen-activated protein kinase kinase 1 isoform X1 [K04368; EC 2.7.12.2]
- MAP2K2 (117868754): dual specificity mitogen-activated protein kinase kinase 2 [K04369; EC 2.7.12.2]
- MAPK1 (117887996): mitogen-activated protein kinase 1 [K04371; EC 2.7.11.24]
- MYC (117873814): myc proto-oncogene protein isoform X1 [K04377]
- PAK1 (117871281): serine/threonine-protein kinase PAK 1 [K04409; EC 2.7.11.1]
- PAK2 (117882800): serine/threonine-protein kinase PAK 2 [K04410; EC 2.7.11.1]
- MAP2K4 (117887611): dual specificity mitogen-activated protein kinase kinase 4 [K04430; EC 2.7.12.2]
- MAP2K7 (117888469): dual specificity mitogen-activated protein kinase kinase 7 isoform X1 [K04431; EC 2.7.12.2]
- CRK (117867301): adapter molecule crk isoform X1 [K04438]
- CRKL (117888021): crk-like protein [K04438]
- MAPK10 (117877876): mitogen-activated protein kinase 10 isoform X1 [K04440; EC 2.7.11.24]
- MAPK8 (117879770): mitogen-activated protein kinase 8 isoform X1 [K04440; EC 2.7.11.24]
- MAPK9 (117882136): mitogen-activated protein kinase 9 isoform X1 [K04440; EC 2.7.11.24]
- JUN (117881919): transcription factor AP-1 [K04448]
- AKT3 (117874665): RAC-gamma serine/threonine-protein kinase isoform X1 [K04456; EC 2.7.11.1]
- AKT1 (117876213): RAC-alpha serine/threonine-protein kinase [K04456; EC 2.7.11.1]
- AKT2 (117888624): RAC-beta serine/threonine-protein kinase [K04456; EC 2.7.11.1]
- CAMK2B (117872862): calcium/calmodulin-dependent protein kinase type II subunit beta [K04515; EC 2.7.11.17]
- CAMK2D (117877963): calcium/calmodulin-dependent protein kinase type II subunit delta isoform X1 [K04515; EC 2.7.11.17]
- CAMK2G (117880068): calcium/calmodulin-dependent protein kinase type II subunit gamma isoform X1 [K04515; EC 2.7.11.17]
- CAMK2A (117881292): calcium/calmodulin-dependent protein kinase type II subunit alpha isoform X1 [K04515; EC 2.7.11.17]
- RPS6KB1 (117867436): ribosomal protein S6 kinase beta-1 isoform X1 [K04688; EC 2.7.11.1]
- RPS6KB2 (117876021): ribosomal protein S6 kinase beta-2 [K04688; EC 2.7.11.1]
- CBL (117868510): E3 ubiquitin-protein ligase CBL [K04707; EC 2.3.2.27]
- ERBB2 (117869182): receptor tyrosine-protein kinase erbB-2 [K05083; EC 2.7.10.1]
- ERBB3 (117888990): receptor tyrosine-protein kinase erbB-3 [K05084; EC 2.7.10.1]
- ERBB4 (117885003): receptor tyrosine-protein kinase erbB-4 [K05085; EC 2.7.10.1]
- NRG1 (117879162): neuregulin 1 [K05455]
- NRG2 (117881295): neuregulin 2 [K05456]
- NRG3 (117880330): neuregulin 3 [K05457]
- NRG4 (117884086): neuregulin 4 [K05458]
- SRC (117885642): proto-oncogene tyrosine-protein kinase Src isoform X1 [K05704; EC 2.7.10.2]
- PTK2 (117873845): focal adhesion kinase 1 isoform X1 [K05725; EC 2.7.10.2]
- PAK3 (117882429): serine/threonine-protein kinase PAK 3 isoform X1 [K05733; EC 2.7.11.1]
- PAK4 (117888558): serine/threonine-protein kinase PAK 4 isoform X1 [K05734; EC 2.7.11.1]
- PAK6 (117876713): serine/threonine-protein kinase PAK 6 isoform X1 [K05735; EC 2.7.11.1]
- PAK5 (117874221): serine/threonine-protein kinase PAK 5 isoform X1 [K05736; EC 2.7.11.1]
- PLCG2 (117886777): 1-phosphatidylinositol 4,5-bisphosphate phosphodiesterase gamma-2 [K05859; EC 3.1.4.11]
- SHC1 (117888534): SHC-transforming protein 1 [K06279]
- ABL1 (117889431): tyrosine-protein kinase ABL1 isoform X1 [K06619; EC 2.7.10.2]
- CDKN1B (117884245): cyclin-dependent kinase inhibitor 1B [K06624]
- CDKN1A (117875921): cyclin-dependent kinase inhibitor 1A [K06625]
- 117884239: cyclin-dependent kinase inhibitor 1A [K06625]
- MTOR (117867798): serine/threonine-protein kinase mTOR isoform X1 [K07203; EC 2.7.11.1]
- EIF4EBP1 (117873012): eukaryotic translation initiation factor 4E-binding protein 1 [K07205]
- KRAS (117883516): GTPase KRas isoform X1 [K07827]
- NRAS (117875723): GTPase NRas [K07828]
- HBEGF (117882042): heparin-binding EGF-like growth factor [K08523]
- TGFA (117872910): protransforming growth factor alpha isoform X1 [K08774]
- ABL2 (117881231): tyrosine-protein kinase ABL2 isoform X1 [K08887; EC 2.7.10.2]
- GAB1 (117878289): GRB2-associated-binding protein 1 [K09593]
- AREG (117878338): amphiregulin [K09782]
- BTC (117878543): betacellulin [K09783]
- EREG (117878185): proepiregulin [K09784]
- 117870579: signal transducer and activator of transcription 5B [K11224]
- SHC2 (117868957): SHC-transforming protein 2 [K17447]
- SHC3 (117879421): SHC-transforming protein 3 [K17448]
- SHC4 (117884252): SHC-transforming protein 4 [K17449]
- PRKCB (117884391): protein kinase C beta type isoform X1 [K19662; EC 2.7.11.13]
- PRKCG (117870501): protein kinase C gamma type [K19663; EC 2.7.11.13]
- NCK2 (117870741): NCK adaptor protein 2 [K19862]
- CBLB (117887769): E3 ubiquitin-protein ligase CBL-B isoform X1 [K22517; EC 2.3.2.27]

Name of this pathway: ErbB signaling pathway - Trachemys scripta elegans (red-eared slider)
KEGG pathway tst04012
Class: Environmental Information Processing > Signal transduction
